# Virion - Hepatitis viruses - Durio zibethinus (durian)
KEGG pathway dzi03272
Organism: Durio zibethinus (durian) (Eukaryotes > Plants > Eudicots > Mallow family)
The steps and any description are KEGG's general ones. This genome's genes are matched to them by orthology.
Class: Genetic Information Processing > Information processing in viruses

Genes:
111280408: uncharacterized protein LOC111280408 isoform X1 [K01278; EC 3.4.14.5]
111289638: uncharacterized protein LOC111289638 isoform X1 [K01278; EC 3.4.14.5]
111283558: protein ELC-like [K12183]
111293896: protein ELC-like [K12183]
111296512: protein ELC-like [K12183]
111306103: protein ELC-like [K12183]
111310466: protein ELC-like [K12183]
111286768: vacuolar protein sorting-associated protein 32 homolog 2 [K12194]
111299145: vacuolar protein sorting-associated protein 32 homolog 2-like [K12194]
111303142: vacuolar protein sorting-associated protein 32 homolog 2-like [K12194]
111285114: protein SUPPRESSOR OF K(+) TRANSPORT GROWTH DEFECT 1-like [K12196]
111301283: protein SUPPRESSOR OF K(+) TRANSPORT GROWTH DEFECT 1 [K12196]
111303794: protein SUPPRESSOR OF K(+) TRANSPORT GROWTH DEFECT 1-like [K12196]
111274596: ESCRT-related protein CHMP1B-like [K12197]
111278962: ESCRT-related protein CHMP1B-like [K12197]
111280776: ESCRT-related protein CHMP1B [K12197]
111287563: vacuolar-sorting protein BRO1 [K12200]
111304929: charged multivesicular body protein 7 isoform X1 [K15053]
